LPS core biosynthesis in Leptospira terpstrae serovar Hualin str. LT 11-33 = ATCC 700639

Class: Bacterial outer membrane biogenesis. Proteins placed by automatic annotation (unreviewed entries).

Member: lipid IVA 3-deoxy-D-manno-octulosonic acid transferase (EC 2.4.99.12). Genes: waaA (LEP1GSC203_1969, N1VN87)
  lipid IVA (E. coli) + CMP-3-deoxy-beta-D-manno-octulosonate = alpha-Kdo-(2->6)-lipid IVA (E. coli) + CMP + H(+) [RHEA:28066]
